Glycerophospholipid metabolism in Amphimedon queenslandica
Subsystem of Path2Models BMID000000142200, a genome-scale metabolic model of Amphimedon queenslandica. It holds 32 reactions and 35 genes.
The model assigns no subsystems; reactions are grouped by the KEGG pathway of their KEGG reaction, so a group may be only a fragment of its pathway. Arrows are two-way because the pipeline did not curate directions.

reaction | equation | compartment | EC | gene rule | PMID
CDP-diacylglycerol:myo-inositol 3-phosphatidyltransferase | H(+) + CMP + a 1-phosphatidyl-1D-myo-inositol <=> myo-inositol + a CDP-diacylglycerol | intracellular | 2.7.8.11 | LOC100636019 | -
CTP:phosphatidate cytidyltransferase | H(+) + diphosphate(3-) + a CDP-diacylglycerol <=> H(+) + a 1,2-diacylglycerol-3-phosphate + CTP(3-) | intracellular | 2.7.7.41 | LOC100635512 | -
1,2-diacyl-sn-glycerol 3-phosphate phosphohydrolase | 1,2-diacyl-sn-glycerol + phosphate <=> a 1,2-diacylglycerol-3-phosphate + H2O | intracellular | 3.1.3.4, 3.1.3.81 | LOC100632908 or LOC100635939 or LOC100632913 or LOC100636230 or LOC100639347 or LOC100642127 | -
acyl-CoA:1-acyl-sn-glycerol-3-phosphate 2-O-acyltransferase | a 1,2-diacylglycerol-3-phosphate + CoA <=> 1-acyl-sn-glycerol 3-phosphate + acyl-CoA | intracellular | 2.3.1.51 | LOC100632586 or LOC100633801 or LOC100638979 | -
acyl-CoA:sn-glycerol-3-phosphate 1-O-acyltransferase | CoA + 1-acyl-sn-glycerol 3-phosphate <=> acyl-CoA + sn-glycerol 3-phosphate(2-) | intracellular | 2.3.1.15 | LOC100636272 or LOC100636773 | -
Acyl-CoA:glycerone-phosphate O-acyltransferase | CoA + 1-acylglycerone 3-phosphate <=> acyl-CoA + glycerone phosphate | intracellular | 2.3.1.42 | LOC100640070 | -
Acyl-CoA:1-acyl-sn-glycero-3-phosphoethanolamine O-acyltransferase | CoA + sn-glycero-3-phosphoethanolamine zwitterion <=> acyl-CoA + 1-acyl-sn-glycero-3-phosphoethanolamine | intracellular | 2.3.1.23, 2.3.1.51 | LOC100632586 or LOC100633801 | -
Phosphatidylethanolamine 2-acylhydrolase | H2O + sn-glycero-3-phosphoethanolamine zwitterion <=> H(+) + fatty acid anion + 1-acyl-sn-glycero-3-phosphoethanolamine | intracellular | 3.1.1.4 | LOC100633874 or LOC100638846 | -
Phosphatidylcholine 2-acylhydrolase | H(+) + fatty acid anion + 1-acylglycerophosphocholine <=> H(+) + a 1,2-diacyl-sn-glycero-3-phosphocholine + H2O | intracellular | 3.1.1.4 | LOC100633874 or LOC100638846 | -
Phosphatidylcholine phosphatidohydrolase | H(+) + a 1,2-diacylglycerol-3-phosphate + choline <=> a 1,2-diacyl-sn-glycero-3-phosphocholine + H2O | intracellular | 3.1.4.4 | LOC100631828 | -
1-Acyl-sn-glycero-3-phosphoethanolamine aldehydohydrolase | H2O + 1-acyl-sn-glycero-3-phosphoethanolamine <=> H(+) + sn-glycero-3-phosphoethanolamine zwitterion + fatty acid anion | intracellular | 3.1.1.5 | LOC100633874 or LOC100642017 | -
L-2-Lysophosphatidylethanolamine aldehydohydrolase | H2O + 2-acyl-sn-glycero-3-phosphoethanolamine <=> sn-glycero-3-phosphoethanolamine zwitterion + fatty acid anion | intracellular | 3.1.1.5 | LOC100633874 or LOC100634971 or LOC100642017 | -
R02744 | H2O + 2-acylglycerophosphocholine <=> H(+) + L-alpha-glycerophosphocholine + fatty acid anion | intracellular | 3.1.1.5 | LOC100633874 or LOC100634971 or LOC100642017 | -
1-Acyl-sn-glycero-3-phosphocholine acylhydrolase | H2O + 1-acylglycerophosphocholine <=> L-alpha-glycerophosphocholine + fatty acid anion | intracellular | 3.1.1.4, 3.1.1.5 | LOC100633874 or LOC100638840 or LOC100638967 or LOC100639093 or LOC100640908 or LOC100642017 | -
L-1-phosphatidylethanolamine:L-serine phosphatidyltransferase | ethanolamine + 3-sn-phosphatidyl-L-serine <=> sn-glycero-3-phosphoethanolamine zwitterion + L-serine | intracellular | 2.7.8.29 | LOC100636278 or LOC100633126 or LOC100636251 | -
Phosphatidylethanolamine phosphatidohydrolase | H2O + sn-glycero-3-phosphoethanolamine zwitterion <=> a 1,2-diacylglycerol-3-phosphate + ethanolamine | intracellular | 3.1.4.4 | LOC100631828 | -
ATP:1,2-diacylglycerol 3-phosphotransferase | H(+) + a 1,2-diacylglycerol-3-phosphate + ADP <=> ATP + 1,2-diacyl-sn-glycerol | intracellular | 2.7.1.107 | LOC100632913 or LOC100636230 or LOC100639347 or LOC100642127 or LOC100632908 or LOC100635939 | -
CDPethanolamine:1,2-diacylglycerol ethanolaminephosphotransferase | H(+) + CMP + sn-glycero-3-phosphoethanolamine zwitterion <=> CDP-ethanolamine(1-) + 1,2-diacyl-sn-glycerol | intracellular | 2.7.8.1 | LOC100640038 | -
CTP:1,2-diacyl-sn-glycerol 3-phosphotransferase | H(+) + a 1,2-diacylglycerol-3-phosphate + CDP <=> 1,2-diacyl-sn-glycerol + CTP(3-) | intracellular | 2.7.1.174 | LOC100632908 or LOC100632913 or LOC100635939 or LOC100636230 or LOC100639347 or LOC100642127 | -
CTP:choline-phosphate cytidylyltransferase | H(+) + choline phosphate + CTP(3-) <=> H(+) + diphosphate(3-) + CDP-choline(1-) | intracellular | 2.7.7.15 | LOC100634219 | -
CTP:ethanolamine-phosphate cytidylyltransferase | H(+) + diphosphate(3-) + CDP-ethanolamine(1-) <=> H(+) + phosphoethanolamine + CTP(3-) | intracellular | 2.7.7.14 | LOC100641706 | -
ATP:ethanolamine O-phosphotransferase | H(+) + phosphoethanolamine + ADP <=> ethanolamine + ATP | intracellular | 2.7.1.82 | LOC100637591 | -
Phsophatidyl-L-serine carboxy-lyase | H(+) + 3-sn-phosphatidyl-L-serine <=> CO(2) + sn-glycero-3-phosphoethanolamine zwitterion | intracellular | 4.1.1.65 | LOC100633126 or LOC100636251 or LOC100636278 | -
acyl-CoA:1-acyl-sn-glycero-3-phosphoinositol O-acyltransferase | CoA + a 1-phosphatidyl-1D-myo-inositol <=> acyl-CoA + 1-acylglycerophosphoinositol | intracellular | 2.3.1.-, 2.3.1.51 | LOC100638979 | -
R09037 | CoA + a cardiolipin <=> a monolysocardiolipin + acyl-CoA | intracellular | 2.3.1.- | LOC100632622 or LOC100638979 | -
acyl-CoA:1-acyl-sn-glycero-3-phosphoglycerol O-acyltransferase | CoA + sn-glycerol 3-phosphate(2-) <=> acyl-CoA + 1-acyl-sn-glycero-3-phosphoglycerol | intracellular | 2.3.1.-, 2.3.1.51 | LOC100638979 | -
acyl-CoA:1-acyl-sn-glycero-3-phosphoserine O-acyltransferase | CoA + 3-sn-phosphatidyl-L-serine <=> 1-acyl-sn-glycero-3-phosphoserine + acyl-CoA | intracellular | 2.3.1.-, 2.3.1.51 | LOC100632586 or LOC100633801 | -
sn-Glycerol-3-phosphate:NAD+ 2-oxidoreductase | H(+) + NADH(2-) + glycerone phosphate <=> sn-glycerol 3-phosphate(2-) + NAD(+) | intracellular | 1.1.1.261, 1.1.1.8, 1.1.1.94 | LOC100637681 | -
sn-Glycerol-3-phosphate:(acceptor) 2-oxidoreductase | H(+) + sn-glycerol 3-phosphate(2-) + FAD <=> H(+) + FADH2 + glycerone phosphate | intracellular | 1.1.5.3, 1.1.99.5 | LOC100632296 | -
CDP-diacylglycerol:sn-glycerol-3-phosphate 3-phosphatidyltransferase | H(+) + CMP + 3-(3-sn-phosphatidyl)-sn-glycerol 1-phosphate <=> a CDP-diacylglycerol + sn-glycerol 3-phosphate(2-) | intracellular | 2.7.8.5 | LOC100635570 | -
CDP-diacylglycerol:phosphatidylglycerol 3-phosphatidyltransferase | H(+) + CMP + a cardiolipin <=> a CDP-diacylglycerol + sn-glycerol 3-phosphate(2-) | intracellular | 2.7.8.-, 2.7.8.5 | LOC100638247 | -
R07390 | alditol + a cardiolipin <=> 2 sn-glycerol 3-phosphate(2-) | intracellular | 2.7.8.- | LOC100638247 | -